DTDP-L-rhamnose biosynthesis in Aquitalea magnusonii

Class: Carbohydrate biosynthesis. Proteins placed by automatic annotation (unreviewed entries).

Member: dTDP-4-dehydrorhamnose 3,5-epimerase (EC 5.1.3.13). Genes: DFR38_12440 (A0A318J5T7), DFR38_104135 (A0A318JI43)
  dTDP-4-dehydro-6-deoxy-alpha-D-glucose = dTDP-4-dehydro-beta-L-rhamnose [RHEA:16969]
Member: dTDP-4-dehydrorhamnose reductase (EC 1.1.1.133). Genes: DFR38_104133 (A0A318JMQ8), DLM_3373 (A0A3G9GJC7)
  dTDP-beta-L-rhamnose + NADP(+) = dTDP-4-dehydro-beta-L-rhamnose + NADPH + H(+) [RHEA:21796]
